Organism: Chlorocebus sabaeus
Source: Rat Genome Database Pathway Ontology annotations
Evidence codes: ISO sequence orthology

Genes annotated directly (3):
- ACO1 (aconitase 1): ISO PMID:15883202
- IREB2 (iron responsive element binding protein 2): ISO PMID:15883202
- TOP2B (DNA topoisomerase II beta): ISO PMID:24361676

Pathway: doxorubicin response pathway
A pathway triggered by administration of doxorubicin, a widely used chemotherapeutic agent. The cytotoxicity of doxorubicin is primarily manifested in its cardiotoxic effect that can lead to heart failure, Possible causes are reactive oxygen species (ROS), impaired iron homeostasis and mitochondrial dysfunction.
Identifier: PW:0001802
Parent terms: is a toxin and toxicant response pathway
